A KEGG organism pathway
Organism: Parabacteroides goldsteinii (Prokaryotes > Bacteria > Bacteroidota > Parabacteroides)
The steps and any description are KEGG's general ones. This genome's genes are matched to them by orthology.

[Reaction sequence 1]
Step 1: beta-D-Glucose 6-phosphate => D-Glucono-1,5-lactone 6-phosphate. beta-D-Glucose 6-phosphate + NADP+ <=> D-Glucono-1,5-lactone 6-phosphate + NADPH + H+ (R02736, EC 1.1.1.363, 1.1.1.49). Catalysed by glucose-6-phosphate 1-dehydrogenase: zwf (K6V26_10950). Alternatively: beta-D-Glucose 6-phosphate + NAD+ <=> D-Glucono-1,5-lactone 6-phosphate + NADH + H+ (R10907, EC 1.1.1.363). Catalysed by glucose-6-phosphate 1-dehydrogenase: zwf.
Step 2: D-Glucono-1,5-lactone 6-phosphate => 6-Phospho-D-gluconate. D-Glucono-1,5-lactone 6-phosphate + H2O <=> 6-Phospho-D-gluconate (R02035, EC 3.1.1.31). Catalysed by 6-phosphogluconolactonase: pgl (K6V26_10945).
Step 3: 6-Phospho-D-gluconate => D-Ribulose 5-phosphate. 6-Phospho-D-gluconate + NADP+ <=> D-Ribulose 5-phosphate + CO2 + NADPH + H+ (R01528, EC 1.1.1.44). Catalysed by 6-phosphogluconate dehydrogenase: gnd (K6V26_10955). Alternatively: 6-Phospho-D-gluconate + NAD+ <=> D-Ribulose 5-phosphate + CO2 + NADH + H+ (R10221, EC 1.1.1.343). Catalysed by 6-phosphogluconate dehydrogenase: gnd.
Step 4: D-Ribulose 5-phosphate <=> D-Xylulose 5-phosphate (R01529, EC 5.1.3.1). Catalysed by ribulose-phosphate 3-epimerase: K6V26_08005, rpe (K6V26_13465).
Step 5: From the product of step 3: D-Ribulose 5-phosphate <=> D-Ribose 5-phosphate. D-Ribose 5-phosphate <=> D-Ribulose 5-phosphate (R01056, EC 5.3.1.6). Catalysed by ribose 5-phosphate isomerase A: rpiA (K6V26_01150); ribose 5-phosphate isomerase B: rpiB (K6V26_12560).
Step 6: D-Ribose 5-phosphate + D-Xylulose 5-phosphate <=> Sedoheptulose 7-phosphate + D-Glyceraldehyde 3-phosphate. Sedoheptulose 7-phosphate + D-Glyceraldehyde 3-phosphate <=> D-Ribose 5-phosphate + D-Xylulose 5-phosphate (R01641, EC 2.2.1.1). Catalysed by transketolase: K6V26_12555.
Step 7: Sedoheptulose 7-phosphate + D-Glyceraldehyde 3-phosphate <=> D-Erythrose 4-phosphate + D-Fructose 6-phosphate (R08575, EC 2.2.1.2). Catalysed by transaldolase: fsa (K6V26_19260).
Step 8: D-Erythrose 4-phosphate + D-Xylulose 5-phosphate <=> D-Fructose 6-phosphate + D-Glyceraldehyde 3-phosphate. D-Fructose 6-phosphate + D-Glyceraldehyde 3-phosphate <=> D-Erythrose 4-phosphate + D-Xylulose 5-phosphate (R01067, EC 2.2.1.1). Catalysed by transketolase: K6V26_12555.
Step 9: D-Fructose 6-phosphate <=> alpha-D-Glucose 6-phosphate. alpha-D-Glucose 6-phosphate <=> D-Fructose 6-phosphate (R13199, EC 5.3.1.9). Catalysed by glucose-6-phosphate isomerase: K6V26_03805; glucose-6-phosphate isomerase, archaeal: K6V26_03395, K6V26_03405.
Step 10: alpha-D-Glucose 6-phosphate <=> beta-D-Glucose 6-phosphate (R02739, EC 5.3.1.9). Catalysed by glucose-6-phosphate isomerase: K6V26_03805; glucose-6-phosphate isomerase, archaeal: K6V26_03395, K6V26_03405.

[Reaction sequence 2 (genes listed for only part of it)]
Step 1: D-Ribulose 5-phosphate + Formaldehyde <=> D-arabino-Hex-3-ulose 6-phosphate. Reaction R05338. No gene is listed for this step.
Step 2: D-arabino-Hex-3-ulose 6-phosphate <=> D-Fructose 6-phosphate. Reaction R05339. No gene is listed for this step.
Step 3: D-Fructose 6-phosphate => D-Fructose 1,6-bisphosphate. ATP + D-Fructose 6-phosphate <=> ADP + D-Fructose 1,6-bisphosphate (R00756, EC 2.7.1.11). Catalysed by 6-phosphofructokinase 1: pfkA (K6V26_17495); ATP-dependent phosphofructokinase / diphosphate-dependent phosphofructokinase: K6V26_21425.
Step 4: D-Fructose 1,6-bisphosphate <=> D-Glyceraldehyde 3-phosphate. D-Fructose 1,6-bisphosphate <=> Glycerone phosphate + D-Glyceraldehyde 3-phosphate (R01068, EC 4.1.2.13). Catalysed by fructose-bisphosphate aldolase, class II: K6V26_15320; fructose-bisphosphate aldolase, class I: K6V26_04280.

[Further reactions]
  2-Dehydro-3-deoxy-6-phospho-D-gluconate <=> D-Glyceraldehyde 3-phosphate + Pyruvate (R05605, EC 4.1.2.14). Catalysed by 2-dehydro-3-deoxyphosphogluconate aldolase / (4S)-4-hydroxy-2-oxoglutarate aldolase: K6V26_24195.
  D-Ribose 5-phosphate <=> 5-Phospho-alpha-D-ribose 1-diphosphate. ATP + D-Ribose 5-phosphate <=> AMP + 5-Phospho-alpha-D-ribose 1-diphosphate (R01049, EC 2.7.6.1). Catalysed by ribose-phosphate pyrophosphokinase: K6V26_16915.
  2-Dehydro-3-deoxy-D-gluconate => 2-Dehydro-3-deoxy-6-phospho-D-gluconate. ATP + 2-Dehydro-3-deoxy-D-gluconate <=> ADP + 2-Dehydro-3-deoxy-6-phospho-D-gluconate (R01541, EC 2.7.1.45). Catalysed by 2-dehydro-3-deoxygluconokinase: K6V26_24200.
  D-Fructose 6-phosphate <=> D-Fructose 1,6-bisphosphate. Diphosphate + D-Fructose 6-phosphate <=> Orthophosphate + D-Fructose 1,6-bisphosphate (R00764, EC 2.7.1.90). Catalysed by diphosphate-dependent phosphofructokinase: K6V26_13695; ATP-dependent phosphofructokinase / diphosphate-dependent phosphofructokinase: K6V26_21425.
  D-Fructose 1,6-bisphosphate => D-Fructose 6-phosphate. D-Fructose 1,6-bisphosphate + H2O <=> D-Fructose 6-phosphate + Orthophosphate (R00762, EC 3.1.3.11). Catalysed by fructose-1,6-bisphosphatase III: K6V26_17950.
  alpha-D-Glucose 6-phosphate <=> beta-D-Fructose 6-phosphate (R02740, EC 5.3.1.9). Catalysed by glucose-6-phosphate isomerase: K6V26_03805; glucose-6-phosphate isomerase, archaeal: K6V26_03395, K6V26_03405.
  D-Ribose <=> D-Ribose 5-phosphate. ATP + D-Ribose <=> ADP + D-Ribose 5-phosphate (R01051, EC 2.7.1.15). Catalysed by ribokinase: rbsK (K6V26_12515).
  alpha-D-Ribose 1-phosphate <=> D-Ribose 5-phosphate (R01057, EC 5.4.2.2). Catalysed by phosphoglucomutase: K6V26_01240.
  2-Deoxy-D-ribose 5-phosphate <=> D-Glyceraldehyde 3-phosphate. 2-Deoxy-D-ribose 5-phosphate <=> D-Glyceraldehyde 3-phosphate + Acetaldehyde (R01066, EC 4.1.2.4). Catalysed by deoxyribose-phosphate aldolase: deoC (K6V26_15485), deoC (K6V26_19975), deoC (K6V26_22195).
  Deoxyribose <=> 2-Deoxy-D-ribose 5-phosphate. 2-Deoxy-D-ribose 5-phosphate + ADP <=> Deoxyribose + ATP (R02750, EC 2.7.1.15). Catalysed by ribokinase: rbsK.

The pathway described above: Pentose phosphate pathway - Parabacteroides goldsteinii
KEGG pathway pgol00030
Class: Metabolism > Carbohydrate metabolism

[Modules complete in this genome]
  Pentose phosphate pathway (Pentose phosphate cycle) (M00004)
  PRPP biosynthesis, ribose-5P => PRPP (M00005)
  Pentose phosphate pathway, oxidative phase, glucose-6P => ribulose-5P (M00006)
  Pentose phosphate pathway, non-oxidative phase, fructose-6P => ribose-5P (M00007)
  Galacturonate degradation, bacteria, galacturonate => pyruvate + glyceraldehyde-3P (M00631)
